GDP-L-fucose biosynthesis via de novo pathway in Terriglobus roseus

Class: Nucleotide-sugar biosynthesis. Proteins placed by automatic annotation (unreviewed entries).

Sub-pathway: GDP-L-fucose from GDP-alpha-D-mannose
Step 2 of 2: GDP-L-fucose synthase (EC 1.1.1.271). Genes: fcl (SAMN05444167_2308, A0A1G7KTN6)
  GDP-beta-L-fucose + NADP(+) = GDP-4-dehydro-alpha-D-rhamnose + NADPH + H(+) [RHEA:18885]
